Cell cycle - yeast - Cryptococcus bacillisporus
KEGG pathway cbas04111
Organism: Cryptococcus bacillisporus (Eukaryotes > Fungi > Basidiomycetes > Tremellomycetes)
Projected from a reference pathway through KEGG orthologs, so not all of it need apply to this organism.
Class: Cellular Processes > Cell growth and death

## Interactions and regulation (reference wiring, genes placed by orthology)
  Key: -> activation, -| inhibition, => induced expression, =| repressed expression, --- binding, -+- dissociation, ..> indirect effect, -/- lost interaction, ... state change.
  I312_103988 -> I312_103396 (phosphorylation)
  I312_103396 -+- the complex of I312_101818 + I312_103074
  the complex of I312_101818 + I312_103074 -> the complex of I312_101818 + I312_103074 + I312_104452
  the complex of I312_101818 + I312_103074 + I312_104452 -| the complex of I312_104525 group (I312_104525, I312_105879, I312_102707, I312_103193, I312_101813, I312_104552, I312_102261, I312_103911, I312_101286) + I312_103074
  the complex of I312_104525 group + I312_103074 -| I312_105078 (ubiquitination)
  I312_101594 --- I312_101471
  the complex of I312_100883/I312_106515/I312_101362 + I312_101026/I312_103329 -| I312_100131/I312_100138 (ubiquitination)
  I312_100131/I312_100138 --- I312_104513 group (I312_104513, I312_105414, I312_106041, I312_102696)
  I312_104513 group --- I312_101590 group (I312_101590, I312_103827, I312_106040, I312_104943, I312_102476, I312_101505)
  the complex of I312_105085 + I312_104452 -> I312_103074 (phosphorylation)
  I312_104452 -> the complex of I312_101818 + I312_103074 + I312_104452
  I312_101844 ..> the complex of I312_106151 + I312_104896
  I312_101844 -> I312_100131/I312_100138 (phosphorylation)
  I312_101749 -> I312_101844 (dephosphorylation)
  I312_103796/I312_103892 --- I312_101844
  I312_103000 -| the complex of I312_100373 + I312_102801 + I312_100516 + I312_100899
  I312_104319 --- I312_101590 group
  I312_101085 -> I312_101590 group (phosphorylation)
  the complex of I312_100883/I312_106515/I312_101362 + I312_103879 -| I312_104913/I312_105100 (ubiquitination)
  I312_104913/I312_105100 -| the complex of I312_101844 + I312_100015/I312_104610 (phosphorylation)
  I312_102133 -| I312_104913/I312_105100 (phosphorylation)
  the complex of I312_104525 group + I312_105078 -| I312_100015/I312_104610 (ubiquitination)
  the complex of I312_104514 + I312_103858/I312_105735 -> I312_101224 (phosphorylation)
  I312_101224 -> I312_105078 (dephosphorylation)

## Genes
  I312_105085 (91985130): checkpoint serine/threonine-protein kinase [K02178; EC 2.7.11.1]
  I312_104452 (91984497): cell cycle arrest protein BUB3 [K02180]
  I312_101590 (91981638): DNA replication licensing factor MCM5 [K02209; EC 5.6.2.3]
  I312_103827 (91983872): DNA replication licensing factor MCM7 [K02210; EC 5.6.2.3]
  I312_106040 (91986084): DNA replication licensing factor MCM4 [K02212; EC 5.6.2.3]
  I312_100131 (91980179): cell division control protein 6 [K02213]
  I312_100138 (91980186): cell division control protein 6 [K02213]
  I312_101085 (91981133): cell division control protein 7 [K02214; EC 2.7.11.1]
  I312_105105 (91985150): serine/threonine-protein kinase CHEK1 [K02216; EC 2.7.11.1]
  I312_103796 (91983841): cyclin-dependent kinase regulatory subunit CKS1 [K02219]
  I312_103892 (91983937): cyclin-dependent kinase regulatory subunit CKS1 [K02219]
  I312_103000 (91983046): separase [K02365; EC 3.4.22.49]
  I312_102133 (91982181): type II protein arginine methyltransferase [K02516; EC 2.1.1.320]
  I312_101818 (91981866): mitotic spindle assembly checkpoint protein MAD2 [K02537]
  I312_104943 (91984988): DNA replication licensing factor MCM2 [K02540; EC 5.6.2.3]
  I312_102476 (91982523): DNA replication licensing factor MCM3 [K02541; EC 5.6.2.3]
  I312_101505 (91981553): DNA replication licensing factor MCM6 [K02542; EC 5.6.2.3]
  I312_101749 (91981797): M-phase inducer tyrosine phosphatase [K02555; EC 3.1.3.48]
  I312_104513 (91984558): origin recognition complex subunit 1 [K02603]
  I312_105414 (91985459): origin recognition complex subunit 2 [K02604]
  I312_106041 (91986085): origin recognition complex subunit 4 [K02606]
  I312_102696 (91982743): origin recognition complex subunit 5 [K02607]
  I312_101594 (91981642): cell cycle checkpoint protein [K02830; EC 3.1.11.2]
  I312_100883 (91980931): S-phase kinase-associated protein 1 [K03094]
  I312_104913 (91984958): mitosis inhibitor protein kinase SWE1 [K03114; EC 2.7.11.1]
  I312_105100 (91985145): mitosis inhibitor protein kinase SWE1 [K03114; EC 2.7.11.1]
  I312_106515 (91986558): cullin 1 [K03347]
  I312_104525 (91984570): anaphase-promoting complex subunit 1 [K03348]
  I312_105879 (91985923): anaphase-promoting complex subunit 2 [K03349]
  I312_102707 (91982754): anaphase-promoting complex subunit 3 [K03350]
  I312_103193 (91983238): anaphase-promoting complex subunit 4 [K03351]
  I312_101813 (91981861): anaphase-promoting complex subunit 5 [K03352]
  I312_104552 (91984597): anaphase-promoting complex subunit 6 [K03353]
  I312_102261 (91982309): anaphase-promoting complex subunit 8 [K03355]
  I312_103911 (91983956): anaphase-promoting complex subunit 10 [K03357]
  I312_101286 (91981334): anaphase-promoting complex subunit 11 [K03358]
  I312_103342 (91983387): F-box and leucine-rich repeat protein GRR1 [K03360]
  I312_101026 (91981074): F-box and WD-40 domain protein CDC4 [K03361]
  I312_103329 (91983374): F-box and WD-40 domain protein CDC4 [K03361]
  I312_103074 (91983119): cell division cycle 20, cofactor of APC complex [K03363]
  I312_105078 (91985123): cell division cycle 20-like protein 1, cofactor of APC complex [K03364]
  I312_106070 (91986114): serine/threonine-protein phosphatase 2A regulatory subunit A [K03456]
  I312_101362 (91981410): E3 ubiquitin-protein ligase RBX1 [K03868; EC 2.3.2.32]
  I312_103989 (91984034): serine/threonine-protein phosphatase 2A regulatory subunit B [K04354]
  I312_104196 (91984241): mitogen-activated protein kinase 1/3 [K04371; EC 2.7.11.24]
  I312_104216 (91984261): mitogen-activated protein kinase 1/3 [K04371; EC 2.7.11.24]
  I312_104531 (91984576): serine/threonine-protein phosphatase 2A catalytic subunit [K04382; EC 3.1.3.16]
  I312_101844 (91981892): cyclin-dependent kinase [K04563; EC 2.7.11.22]
  I312_104319 (91984364): cell division control protein 45 [K06628]
  I312_102801 (91982847): structural maintenance of chromosome 1 [K06636]
  I312_101224 (91981272): cell division cycle 14 [K06639; EC 3.1.3.16, 3.1.3.48]
  I312_106151 (91986194): negative regulator of the PHO system [K06655; EC 2.7.11.22]
  I312_104896 (91984941): PHO85 cyclin-1 [K06656]
  I312_101471 (91981519): cell cycle checkpoint protein [K06662]
  I312_104553 (91984598): uncharacterized protein [K06666]
  I312_100373 (91980421): structural maintenance of chromosome 3 (chondroitin sulfate proteoglycan 6) [K06669]
  I312_100516 (91980564): cohesin complex subunit SCC1 [K06670]
  I312_100899 (91980947): cohesin complex subunit SA-1/2 [K06671]
  I312_101176 (91981224): cohesin loading factor subunit SCC2 [K06672]
  I312_105124 (91985169): structural maintenance of chromosome 2 [K06674]
  I312_104265 (91984310): structural maintenance of chromosome 4 [K06675]
  I312_100851 (91980899): condensin complex subunit 2 [K06676]
  I312_105242 (91985287): condensin complex subunit 1 [K06677]
  I312_103396 (91983441): mitotic spindle assembly checkpoint protein MAD1 [K06679]
  I312_104514 (91984559): cell cycle protein kinase DBF2 [K06684; EC 2.7.11.-]
  I312_103858 (91983903): MOB kinase activator 1 [K06685]
  I312_105735 (91985780): MOB kinase activator 1 [K06685]
  I312_103988 (91984033): serine/threonine-protein kinase TTK/MPS1 [K08866; EC 2.7.12.1]
  I312_103879 (91983924): F-box and WD-40 domain protein MET30 [K10259]
  I312_102321 (91982369): mediator of replication checkpoint protein 1 [K11272]
  I312_106628 (91986671): pheromone receptor transcription factor [K12412]
  I312_106278 (91986321): dual specificity tyrosine-phosphorylation-regulated kinase 2/3/4 [K18669; EC 2.7.12.1]
  I312_100015 (91980063): G2/mitotic-specific cyclin 2 [K23469]
  I312_104610 (91984655): G2/mitotic-specific cyclin 2 [K23469]
